Organism: Volvox africanus. Proteins placed by automatic annotation (unreviewed entries).

Sub-pathway: N(2)-acetyl-L-ornithine from L-glutamate
Step 1 of 4: amino-acid N-acetyltransferase (EC 2.3.1.1); glutamate N-acetyltransferase (EC 2.3.1.35). Genes: Vafri_6758 (A0A8J4EWB2)
  L-glutamate + acetyl-CoA = N-acetyl-L-glutamate + CoA + H(+) [RHEA:24292]
  N(2)-acetyl-L-ornithine + L-glutamate = N-acetyl-L-glutamate + L-ornithine [RHEA:15349]

Not placed at a step:
Other members. Genes: Vafri_6154 (A0A8J4EVN0), Vafri_7767 (A0A8J4EY27), Vafri_16412 (A0A8J4F5M6)

Pathway: L-arginine biosynthesis (amino-acid biosynthesis) in Volvox africanus.
